Organism: Oryza sativa ssp. indica
Source: MapMan bin assignment (PLAZA 5.0)

Genes assigned to this bin (2):
- OsR498G0510770000.01
- OsR498G0714881300.01

MapMan bin: Cell wall organisation > cellulose > cellulose synthase complex (CSC) > CSC assembly > regulatory protein (STELLO)
Identifier: 21.1.1.2.1
Parent bin: Cell wall organisation > cellulose > cellulose synthase complex (CSC) > CSC assembly
